Cellular respiration > oxidative phosphorylation > cytochrome c > CCM cytochrome c maturation system (system I) > heme chaperone (CcmE)
Lotus japonicus, MapMan bin assignment (MapMan store resource 543)

Identifier: 2.4.4.2.2
Parent bin: Cellular respiration > oxidative phosphorylation > cytochrome c > CCM cytochrome c maturation system (system I)

Genes assigned to this bin (1):
- lotjagi3g1v0494200
